Gut microbiome atlas model msp_0119: genome-scale metabolic model of unclassified Acidaminococcaceae (metagenomic species pangenome msp_0119)
An automatically built model of a metagenomic species pangenome from the Human Gut Microbiome Atlas. It has no gene rules.

The model has 1547 reactions, 1546 metabolites and 0 genes. Metabolites by compartment: cytosol 1394, boundary 151, extracellularC 1.
The model file names no subsystems; reactions are grouped by the subsystem or pathway that their identifiers have in BiGG, VMH, KEGG or MetaCyc, so a group may be only a fragment of its pathway.

Subsystems (reactions, genes):
- Reactions with no subsystem: 428, 0
- Transport: 162, 0
- Exchange and demand reactions: 141, 0
- Purine metabolism: 59, 0
- Pyrimidine metabolism: 48, 0
- Porphyrin and chlorophyll metabolism: 45, 0
- Fatty acid biosynthesis: 34, 0
- Cysteine and methionine metabolism: 29, 0
- Arginine and proline metabolism: 20, 0
- Phenylalanine, tyrosine and tryptophan biosynthesis: 19, 0
- Glycolysis / Gluconeogenesis: 17, 0
- Alanine, aspartate and glutamate metabolism: 17, 0
- Glycine, serine and threonine metabolism: 17, 0
- Galactose metabolism: 17, 0
- Aminoacyl-tRNA biosynthesis: 17, 0
- Nicotinate and nicotinamide metabolism: 16, 0
- Terpenoid backbone biosynthesis: 16, 0
- Lipopolysaccharide biosynthesis: 16, 0
- Amino sugar and nucleotide sugar metabolism: 14, 0
- Lysine biosynthesis: 14, 0
- Folate biosynthesis: 13, 0
- Glycerolipid metabolism: 13, 0
- Fructose and mannose metabolism: 13, 0
- Pentose phosphate pathway: 13, 0
- Pantothenate and CoA biosynthesis: 12, 0
- Valine, leucine and isoleucine biosynthesis: 12, 0
- Starch and sucrose metabolism: 11, 0
- One carbon pool by folate: 11, 0
- Riboflavin metabolism: 10, 0
- Pyruvate metabolism: 10, 0
- Glycerophospholipid metabolism: 10, 0
- Fatty Acid Degradation: 10, 0
- Glyoxylate and dicarboxylate metabolism: 9, 0
- Thiamine metabolism: 9, 0
- Propanoate metabolism: 9, 0
- Histidine metabolism: 9, 0
- Drug metabolism - other enzymes: 9, 0
- Pentose and glucuronate interconversions: 8, 0
- Valine, leucine and isoleucine degradation: 8, 0
- Primary bile acid biosynthesis: 8, 0
- Peptidoglycan biosynthesis: 8, 0
- Citrate cycle (TCA cycle): 7, 0
- Butanoate metabolism: 7, 0
- Nitrogen metabolism: 6, 0
- Phenylalanine metabolism: 6, 0
- Streptomycin biosynthesis: 6, 0
- Biotin metabolism: 6, 0
- Biosynthesis of unsaturated fatty acids: 6, 0
- Vitamin B6 metabolism: 5, 0
- Glutathione metabolism: 5, 0
- Tryptophan metabolism: 5, 0
- D-Glutamine and D-glutamate metabolism: 4, 0
- Lysine degradation: 4, 0
- beta-Alanine metabolism: 4, 0
- Sulfur metabolism: 4, 0
- Ubiquinone and other terpenoid-quinone biosynthesis: 4, 0
- Methane metabolism: 4, 0
- Aminobenzoate degradation: 4, 0
- Phenylpropanoid biosynthesis: 4, 0
- Sphingolipid metabolism: 4, 0
- Steroid hormone biosynthesis: 4, 0
- D-Alanine metabolism: 3, 0
- Phosphonate and phosphinate metabolism: 3, 0
- Inositol phosphate metabolism: 3, 0
- Benzoate degradation: 3, 0
- D-Arginine and D-ornithine metabolism: 3, 0
- Selenocompound metabolism: 3, 0
- Chloroalkane and chloroalkene degradation: 3, 0
- Ascorbate and aldarate metabolism: 3, 0
- alpha-Linolenic acid metabolism: 3, 0
- Carbon fixation in photosynthetic organisms: 2, 0
- Fatty acid elongation: 2, 0
- Synthesis and degradation of ketone bodies: 2, 0
- C5-Branched dibasic acid metabolism: 2, 0
- Cyanoamino acid metabolism: 2, 0
- Tyrosine metabolism: 2, 0
- Butirosin and neomycin biosynthesis: 2, 0
- Naphthalene degradation: 2, 0
- Arachidonic acid metabolism: 2, 0
- adenosylcobalamin biosynthesis II (aerobic): 2, 0
- Lipoic acid metabolism: 2, 0
- (aminomethyl)phosphonate degradation: 1, 0
- superoxide radicals degradation: 1, 0
- superpathway of chorismate metabolism: 1, 0
- S-methyl-5-thio-alpha-D-ribose 1-phosphate degradation II: 1, 0
- beta-alanine biosynthesis II: 1, 0
- glycerol degradation V: 1, 0
- superpathway of (Kdo)2-lipid A biosynthesis: 1, 0
- sedoheptulose bisphosphate bypass: 1, 0
- L-lysine biosynthesis I: 1, 0
- Taurine and hypotaurine metabolism: 1, 0
- Furfural degradation: 1, 0
- superpathway of seleno-compound metabolism: 1, 0
- lactose degradation II: 1, 0
- poly(ribitol phosphate) wall teichoic acid biosynthesis I (B. subtilis): 1, 0
- Biosynthesis of ansamycins: 1, 0
- Carotenoid biosynthesis: 1, 0
- Metabolism of xenobiotics by cytochrome P450: 1, 0
- 2'-deoxymugineic acid phytosiderophore biosynthesis: 1, 0
- superpathway of L-arginine and L-ornithine degradation: 1, 0
- long-chain fatty acid activation: 1, 0
- N-Glycan biosynthesis: 1, 0
- Ether lipid metabolism: 1, 0
- Glycosphingolipid biosynthesis - ganglio series: 1, 0
- Penicillin and cephalosporin biosynthesis: 1, 0
- UREA CYCLE: 1, 0
- vancomycin resistance I: 1, 0
- enterobacterial common antigen biosynthesis: 1, 0
- superpathway of fatty acid biosynthesis II (plant): 1, 0
- superpathway of branched chain amino acid biosynthesis: 1, 0
- superpathway of methylglyoxal degradation: 1, 0
- spermine and spermidine degradation I: 1, 0
- superpathway of phospholipid biosynthesis I (bacteria): 1, 0
- Flavone and flavonol biosynthesis: 1, 0
- Drug metabolism - cytochrome P450: 1, 0
- sulfide oxidation III (persulfide dioxygenase): 1, 0
- ketogluconate metabolism: 1, 0
- ATP biosynthesis: 1, 0
- L-leucine degradation I: 1, 0

Biomass reaction Biomass_Bacteria: 54.613 H2O + 59.98 ATP + 0.001787 NAD + 4.5e-05 NADH + 0.000335 NADPH + 0.000112 NADP + 0.000168 CoA + 0.01128 NH3 + 0.000223 FAD + 0.000223 Pyridoxal phosphate + 0.000223 S-Adenosyl-L-methionine + 0.000279 Acetyl-CoA + 0.2557 L-Glutamate + 0.000223 Heme + 0.003008 Mn2+ + 0.5953 Glycine + 0.003008 Zn2+ + 0.4991 L-Alanine + 0.2091 GTP + 0.3334 L-Lysine + 0.2342 L-Aspartate + 0.000223 GSH + 0.00376 Sulfate + 0.2874 L-Arginine + 0.1298 CTP + 0.2557 L-Glutamine + 0.2097 L-Serine + 0.000223 TPP + 0.003008 Cu2+ + 0.1493 L-Methionine + 0.1401 UTP + 0.004512 Ca2+ + 0.05523 L-Tryptophan + 0.18 L-Phenylalanine + 0.134 L-Tyrosine + 3.1e-05 Malonyl-CoA + 9.8e-05 Succinyl-CoA + 0.08899 L-Cysteine + 0.000223 Tetrahydrofolate + 0.004512 Cl- + 0.4378 L-Leucine + 0.02481 dATP + 0.03327 Putrescine + 0.0921 L-Histidine + 0.000223 5-10-Methylenetetrahydrofolate + 0.2148 L-Proline + 0.2342 L-Asparagine + 0.003008 Co2+ + 0.4119 L-Valine + 0.2465 L-Threonine + 0.000223 10-Formyltetrahydrofolate + 0.000223 Chorismate + 0.000223 Riboflavin + 0.02561 dGTP + 0.007519 Mg + 0.006744 Spermidine + 0.2823 L-Isoleucine + 0.000223 5-Methyltetrahydrofolate + 0.02561 dCTP + 0.02481 TTP + 0.000223 Siroheme + 5.5e-05 Bactoprenyl diphosphate + 0.006767 Fe2+ + 0.006767 fe3 + 0.001345 two linked disacharide tripeptide murein units (uncrosslinked, middle of chain) + 0.000605 two disacharide linked murein units, tripeptide crosslinked tetrapeptide (A2pm->D-ala) (middle of chain) + 0.005381 two linked disacharide tetrapeptide murein units (uncrosslinked, middle of chain) + 0.005448 two disacharide linked murein units, tetrapeptide corsslinked tetrapeptide (A2pm->D-ala) (middle of chain) + 0.000673 three disacharide linked murein units (tetrapeptide crosslinked tetrapeptide (A2pm->D-ala) & tetrapeptide corsslinked tetrapeptide (A2pm->D-ala)) (middle of chain) => 59.81 ADP + 58.8062 Phosphate + 0.7498 PPi + 59.81 H+ + Biomass